AGORA2 Bacillus megaterium NCT 2: Terpenoid backbone biosynthesis
Organism: Bacillus megaterium NCT 2
14 reactions and 9 genes.

- Glyceraldehyde 3-phosphate + H+ + Pyruvate -> CO2 + 1-deoxy-D-xylulose 5-phosphate in the cytosol. 1-deoxy-D-xylulose 5-phosphate synthase (EC 4.1.3.37), encoded by 1138452.3.3997.peg. MetaNetX MNXR55306.
- 1-deoxy-D-xylulose 5-phosphate + H+ + NADPH <-> 2-C-methyl-D-erythritol 4-phosphate + NADP+ in the cytosol. 1-deoxy-D-xylulose reductoisomerase, reversible (EC 1.1.1.267), encoded by OEA_RS07070. MetaNetX MNXR1818.
- 2-C-methyl-D-erythritol 4-phosphate + CTP + H+ -> 4-(cytidine 5-diphospho)-2-C-methyl-D-erythritol + Diphosphate in the cytosol. 2-C-methyl-D-erythritol 4-phosphate cytidylyltransferase (EC 2.7.7.60), encoded by OEA_RS00865. MetaNetX MNXR69431.
- 4-(cytidine 5-diphospho)-2-C-methyl-D-erythritol + ATP -> 2-phospho-4-(cytidine 5-diphospho)-2-C-methyl-D-erythritol + ADP + H+ in the cytosol. 4-(cytidine 5-diphospho)-2-C-methyl-D-erythritol kinase (EC 2.7.1.148), encoded by OEA_RS01090. MetaNetX MNXR1102.
- 2-phospho-4-(cytidine 5-diphospho)-2-C-methyl-D-erythritol -> 2-C-methyl-D-erythritol 2,4-cyclodiphosphate + CMP in the cytosol. 2-C-methyl-D-erythritol 2,4-cyclodiphosphate synthase (EC 4.6.1.12), encoded by OEA_RS00860. MetaNetX MNXR3474.
- 2-C-methyl-D-erythritol 2,4-cyclodiphosphate + NADH -> 1-hydroxy-2-methyl-2-(E)-butenyl 4-diphosphate + H2O + NAD+ in the cytosol. 2C-methyl-D-erythritol 2,4 cyclodiphosphate dehydratase (EC 1.17.7.1), encoded by OEA_RS05245. MetaNetX MNXR55700.
- 1-hydroxy-2-methyl-2-(E)-butenyl 4-diphosphate + H+ + NADH -> Dimethylallyl diphosphate + H2O + NAD+ in the cytosol. 1-hydroxy-2-methyl-2-(E)-butenyl 4-diphosphate reductase (dmpp) (EC 1.17.1.2), encoded by OEA_RS05195. MetaNetX MNXR68731.
- 1-hydroxy-2-methyl-2-(E)-butenyl 4-diphosphate + H+ + NADPH <-> Dimethylallyl diphosphate + H2O + NADP+ in the cytosol. 4-hydroxy-3-methylbut-2-enyl diphosphate reductase (NADP), reversible (EC 1.17.1.2), encoded by OEA_RS05195. MetaNetX MNXR71767.
- 1-hydroxy-2-methyl-2-(E)-butenyl 4-diphosphate + H+ + NADH -> H2O + Isopentenyl diphosphate + NAD+ in the cytosol. 1-hydroxy-2-methyl-2-(E)-butenyl 4-diphosphate reductase (ipdp) (EC 1.17.1.2), encoded by OEA_RS05195. MetaNetX MNXR55660.
- 2-trans,6-trans,10-trans-geranylgeranyl diphosphate(3-) + Isopentenyl diphosphate -> all-trans-Pentaprenyl diphosphate + Diphosphate in the cytosol. geranylgeranyltranstransferase (EC 2.5.1.81), encoded by OEA_RS06215 or OEA_RS06205. MetaNetX MNXR71442.
- Isopentenyl diphosphate + all-trans-Pentaprenyl diphosphate -> all-trans-Hexaprenyl diphosphate + Diphosphate in the cytosol. trans-pentaprenyltranstransferase (EC 2.5.1.90), encoded by OEA_RS06215 or OEA_RS06205. MetaNetX MNXR74519.
- all-trans-Hexaprenyl diphosphate + Isopentenyl diphosphate -> all-trans-Heptaprenyl diphosphate + Diphosphate in the cytosol. trans-hexaprenyltranstransferase (EC 2.5.1.30), encoded by OEA_RS06215 and OEA_RS06205. MetaNetX MNXR69238.
- all-trans-Heptaprenyl diphosphate + Isopentenyl diphosphate -> all-trans-Octaprenyl diphosphate + Diphosphate in the cytosol. all-trans-Heptaprenyltransferase (EC 2.5.1.90), no gene assigned. MetaNetX MNXR74518.
- 1-hydroxy-2-methyl-2-(E)-butenyl 4-diphosphate + H+ + NADPH -> H2O + Isopentenyl diphosphate + NADP+ in the cytosol. isopentenyl-diphosphateNAD(P)+ oxidoreductase (EC 1.17.1.2), encoded by OEA_RS05195. MetaNetX MNXR57060.